Tricarboxylic acid cycle in Marivivens niveibacter

Class: Carbohydrate metabolism. Proteins placed by automatic annotation (unreviewed entries).

Sub-pathway: isocitrate from oxaloacetate
Step 1 of 2: citrate synthase (unknown stereospecificity) (EC 2.3.3.16); citrate (Si)-synthase (EC 2.3.3.1). Genes: BVC71_11740 (A0A251WW83)
  oxaloacetate + acetyl-CoA + H2O = citrate + CoA + H(+) [RHEA:16845]
Step 2 of 2: aconitate hydratase (EC 4.2.1.3); 2-methylisocitrate dehydratase (EC 4.2.1.99). Genes: BVC71_04025 (A0A251X2M2)
  citrate = D-threo-isocitrate [RHEA:10336]
  (2S,3R)-3-hydroxybutane-1,2,3-tricarboxylate = 2-methyl-cis-aconitate + H2O [RHEA:17941]

Sub-pathway: succinate from succinyl-CoA (ligase route)
Step 1 of 1: succinate--CoA ligase (ADP-forming) (EC 6.2.1.5); succinate--CoA ligase (GDP-forming) (EC 6.2.1.4). Genes: sucD (BVC71_09585, A0A251WX85)
  succinate + ATP + CoA = succinyl-CoA + ADP + phosphate [RHEA:17661]
  GTP + succinate + CoA = succinyl-CoA + GDP + phosphate [RHEA:22120]
Step 1 of 1: succinate--CoA ligase (ADP-forming) (EC 6.2.1.5); succinate--CoA ligase (GDP-forming) (EC 6.2.1.4); malate--CoA ligase (EC 6.2.1.9). Genes: sucC (BVC71_09595, A0A251WXV9)
  succinate + ATP + CoA = succinyl-CoA + ADP + phosphate [RHEA:17661]
  GTP + succinate + CoA = succinyl-CoA + GDP + phosphate [RHEA:22120]
  (S)-malate + ATP + CoA = (S)-malyl-CoA + ADP + phosphate [RHEA:26193]

Sub-pathway: fumarate from succinate (eukaryal route)
Step 1 of 1: succinate dehydrogenase (EC 1.3.5.1). Genes: BVC71_09655 (A0A251WWU6), BVC71_09675 (A0A251WY45)
  a quinone + succinate = fumarate + a quinol [RHEA:40523]

Sub-pathway: (S)-malate from fumarate
Step 1 of 1: fumarate hydratase (EC 4.2.1.2). Genes: fumC (BVC71_05640, A0A251X3G6)
  (S)-malate = fumarate + H2O [RHEA:12460]

Not placed at a step:
Other members. Genes: BVC71_09650 (A0A251WWX0)
